MapMan bin: Protein homeostasis > proteolysis > serine-type peptidase activities > chloroplast Clp-type protease complex > adaptor component ClpF
Species: Gossypium hirsutum
Database: MapMan bin assignment (PLAZA 5.0)
Identifier: 19.4.2.9.7
Parent bin: Protein homeostasis > proteolysis > serine-type peptidase activities > chloroplast Clp-type protease complex

Genes assigned to this bin (2):
- Gohir.A13G079900
- Gohir.D13G079700
